Organism: Calonectris borealis. Proteins placed by automatic annotation (unreviewed entries).

Sub-pathway: UDP-alpha-D-glucuronate from UDP-alpha-D-glucose
Step 1 of 1: UDP-glucose 6-dehydrogenase (EC 1.1.1.22). Genes: Ugdh (CALBOR_R09670, A0A7L3XML1)
  UDP-alpha-D-glucose + 2 NAD(+) + H2O = UDP-alpha-D-glucuronate + 2 NADH + 3 H(+) [RHEA:23596]

Pathway: UDP-alpha-D-glucuronate biosynthesis (nucleotide-sugar biosynthesis) in Calonectris borealis.
